N-acetylmuramate degradation in Enterococcus devriesei

Class: Amino-sugar metabolism. Proteins placed by automatic annotation (unreviewed entries).

Member: N-acetylmuramic acid 6-phosphate etherase (EC 4.2.1.126). Genes: murQ (RV00_GL000881, A0A1L8SQF8)
  N-acetyl-D-muramate 6-phosphate + H2O = N-acetyl-D-glucosamine 6-phosphate + (R)-lactate [RHEA:26410]
